Glycerolipid metabolism - Roseinatronobacter sp. S2
KEGG pathway pbae00561
Organism: Roseinatronobacter sp. S2 (Prokaryotes > Bacteria > Alphaproteobacteria > Roseinatronobacter)
Derived from the reference map by orthology, which does not show that the pathway is active here.
Class: Metabolism > Lipid metabolism

## Reactions
  1-Acyl-sn-glycerol 3-phosphate => Phosphatidate. Phosphatidate + CoA <=> 1-Acyl-sn-glycerol 3-phosphate + Acyl-CoA (R02241, EC 2.3.1.51). Catalysed by 1-acyl-sn-glycerol-3-phosphate acyltransferase: P8S53_01430.
  Glycerol => sn-Glycerol 3-phosphate. ATP + Glycerol <=> ADP + sn-Glycerol 3-phosphate (R00847, EC 2.7.1.30). Catalysed by glycerol kinase: glpK (P8S53_03055).
  Acyl phosphate + sn-Glycerol 3-phosphate => 1-Acyl-sn-glycerol 3-phosphate. Acyl phosphate + sn-Glycerol 3-phosphate <=> 1-Acyl-sn-glycerol 3-phosphate + Orthophosphate (R12241, EC 2.3.1.275). Catalysed by acyl phosphate:glycerol-3-phosphate acyltransferase: plsY (P8S53_00860).
  Digalactosyl-diacylglycerol => 1,2-Diacyl-3-beta-D-galactosyl-sn-glycerol. Digalactosyl-diacylglycerol + H2O <=> 1,2-Diacyl-3-beta-D-galactosyl-sn-glycerol + D-Galactose (R04470, EC 3.2.1.22). Catalysed by alpha-galactosidase: P8S53_04305.
  D-Glyceraldehyde <=> D-Glycerate. D-Glyceraldehyde + NAD+ + H2O <=> D-Glycerate + NADH + H+ (R01752, EC 1.2.1.3). Catalysed by aldehyde dehydrogenase (NAD+): P8S53_03070, P8S53_14030, P8S53_19115.
  D-Glycerate => 2-Phospho-D-glycerate. D-Glycerate + ATP <=> 2-Phospho-D-glycerate + ADP (R08572, EC 2.7.1.165). Catalysed by glycerate 2-kinase: P8S53_08785.
  Acyl-[acyl-carrier protein] => Acyl phosphate. Acyl-[acyl-carrier protein] + Orthophosphate <=> Acyl phosphate + Acyl-carrier protein (R12240, EC 2.3.1.274). Catalysed by phosphate acyltransferase: plsX (P8S53_11930).
